Fe-Mo cofactor biosynthesis in Geotalea uraniireducens Rf4

Class: Cofactor biosynthesis. Proteins placed by automatic annotation (unreviewed entries).

Other members. Genes: Gura_2425 (A5G486), Gura_1209 (A5GAI4), Gura_1201 (A5GAJ7), Gura_1961 (A5GFE6), Gura_1962 (A5GFE7)
